Coenzyme F0 biosynthesis in Actinomadura rayongensis

Class: Cofactor biosynthesis. Proteins placed by automatic annotation (unreviewed entries).

Member: 5-amino-6-(D-ribitylamino)uracil--L-tyrosine 4-hydroxyphenyl transferase (EC 2.5.1.147); 7,8-didemethyl-8-hydroxy-5-deazariboflavin synthase (EC 4.3.1.32). Genes: GQ466_11440 (A0A6I4W5B1)
  5-amino-6-(D-ribitylamino)uracil + L-tyrosine + S-adenosyl-L-methionine = 5-amino-5-(4-hydroxybenzyl)-6-(D-ribitylimino)-5,6-dihydrouracil + 2-iminoacetate + 5'-deoxyadenosine + L-methionine + H(+) [RHEA:55200]
  5-amino-5-(4-hydroxybenzyl)-6-(D-ribitylimino)-5,6-dihydrouracil + S-adenosyl-L-methionine = 7,8-didemethyl-8-hydroxy-5-deazariboflavin + 5'-deoxyadenosine + L-methionine + NH4(+) + H(+) [RHEA:55204]
